Organism: Beta vulgaris subsp. vulgaris
Source: MapMan bin assignment (MapMan store resource 534)

Helicase component MTR4/HEN2 (2):
bv2_035760_peaj, bv6_145930_mgyy

Component RBM7 (1):
bv1_009680_xhdj

Component ZCCHC8 (2):
bv5_110930_kxhx, bv6_141120_gqmd

MapMan bin: RNA processing > RNA homeostasis > Exosome complex > associated co-factor activities > Nuclear Exosome Targeting (NEXT) activation complex
Identifier: 16.4.2.2.3
Parent bin: RNA processing > RNA homeostasis > Exosome complex > associated co-factor activities
Child terms with annotated genes: RNA processing > RNA homeostasis > Exosome complex > associated co-factor activities > Nuclear Exosome Targeting (NEXT) activation complex > RNA helicase component MTR4/HEN2 (2); RNA processing > RNA homeostasis > Exosome complex > associated co-factor activities > Nuclear Exosome Targeting (NEXT) activation complex > component RBM7 (1); RNA processing > RNA homeostasis > Exosome complex > associated co-factor activities > Nuclear Exosome Targeting (NEXT) activation complex > component ZCCHC8 (2)
